Chromatin organisation > chromatin structure > structure modulation
Cardamine hirsuta, MapMan bin assignment (PLAZA 5.0)

Identifier: 12.1.4
Parent bin: Chromatin organisation > chromatin structure
Child terms with annotated genes: Chromatin organisation > chromatin structure > structure modulation > regulatory factor (DEK) (4)

Chromatin organisation > chromatin structure > structure modulation > regulatory factor (DEK) (4):
CARHR157460, CARHR234220, CARHR268980, CARHR277410
